L-lysine biosynthesis via DAP pathway in Evansella caseinilytica

Class: Amino-acid biosynthesis. Proteins placed by automatic annotation (unreviewed entries).

Sub-pathway: (S)-tetrahydrodipicolinate from L-aspartate
Step 1 of 4: aspartate kinase (EC 2.7.2.4). Genes: SAMN05421736_101953 (A0A1H3IWY1), SAMN05421736_10371 (A0A1H3M0A3), SAMN05421736_11627 (A0A1H3TT73)
  L-aspartate + ATP = 4-phospho-L-aspartate + ADP [RHEA:23776]
Step 2 of 4: aspartate-semialdehyde dehydrogenase (EC 1.2.1.11). Genes: asd (SAMN05421736_10372, A0A1H3M187)
  L-aspartate 4-semialdehyde + phosphate + NADP(+) = 4-phospho-L-aspartate + NADPH + H(+) [RHEA:24284]
Step 3 of 4: 4-hydroxy-tetrahydrodipicolinate synthase (EC 4.3.3.7). Genes: dapA (SAMN05421736_10370, A0A1H3LZV9), dapA (SAMN05421736_12612, A0A1H3UUE5)
  L-aspartate 4-semialdehyde + pyruvate = (2S,4S)-4-hydroxy-2,3,4,5-tetrahydrodipicolinate + H2O + H(+) [RHEA:34171]
Step 4 of 4: 4-hydroxy-tetrahydrodipicolinate reductase (EC 1.17.1.8). Genes: dapB (SAMN05421736_10466, A0A1H3NIC0)
  (S)-2,3,4,5-tetrahydrodipicolinate + NADP(+) + H2O = (2S,4S)-4-hydroxy-2,3,4,5-tetrahydrodipicolinate + NADPH + H(+) [RHEA:35331]
  (S)-2,3,4,5-tetrahydrodipicolinate + NAD(+) + H2O = (2S,4S)-4-hydroxy-2,3,4,5-tetrahydrodipicolinate + NADH + H(+) [RHEA:35323]

Sub-pathway: LL-2,6-diaminopimelate from (S)-tetrahydrodipicolinate (acetylase route)
Step 1 of 3: tetrahydrodipicolinate N-acetyltransferase (EC 2.3.1.89). Genes: dapH (SAMN05421736_103308, A0A1H3MS06)
  (S)-2,3,4,5-tetrahydrodipicolinate + acetyl-CoA + H2O = L-2-acetamido-6-oxoheptanedioate + CoA [RHEA:13085]
Step 3 of 3: N-acetyldiaminopimelate deacetylase (EC 3.5.1.47). Genes: SAMN05421736_103307 (A0A1H3MQH2)
  N-acetyl-(2S,6S)-2,6-diaminopimelate + H2O = (2S,6S)-2,6-diaminopimelate + acetate [RHEA:20405]

Sub-pathway: LL-2,6-diaminopimelate from (S)-tetrahydrodipicolinate (succinylase route)
Step 3 of 3: succinyl-diaminopimelate desuccinylase (EC 3.5.1.18). Genes: SAMN05421736_101532 (A0A1H3HMR0)
  N-succinyl-(2S,6S)-2,6-diaminopimelate + H2O = (2S,6S)-2,6-diaminopimelate + succinate [RHEA:22608]

Sub-pathway: DL-2,6-diaminopimelate from LL-2,6-diaminopimelate
Step 1 of 1: diaminopimelate epimerase (EC 5.1.1.7). Genes: dapF (SAMN05421736_12070, A0A1H3UEF2)
  (2S,6S)-2,6-diaminopimelate = meso-2,6-diaminopimelate [RHEA:15393]

Sub-pathway: L-lysine from DL-2,6-diaminopimelate
Step 1 of 1: diaminopimelate decarboxylase (EC 4.1.1.20). Genes: lysA (SAMN05421736_102379, A0A1H3L7Y2)
  meso-2,6-diaminopimelate + H(+) = L-lysine + CO2 [RHEA:15101]
